Organism: Flavobacterium reichenbachii. Proteins placed by automatic annotation (unreviewed entries).

Sub-pathway: N(2)-acetyl-L-ornithine from L-glutamate
Step 2 of 4: acetylglutamate kinase (EC 2.7.2.8). Genes: argB (IW19_02160, A0A085ZIY9)
  N-acetyl-L-glutamate + ATP = N-acetyl-L-glutamyl 5-phosphate + ADP [RHEA:14629]
Step 3 of 4: N-acetyl-gamma-glutamyl-phosphate reductase (EC 1.2.1.38). Genes: argC (IW19_02195, A0A085ZIZ6)
  N-acetyl-L-glutamate 5-semialdehyde + phosphate + NADP(+) = N-acetyl-L-glutamyl 5-phosphate + NADPH + H(+) [RHEA:21588]

Sub-pathway: carbamoyl phosphate from bicarbonate
Step 1 of 1: carbamoyl-phosphate synthase (glutamine-hydrolyzing) (EC 6.3.5.5). Genes: carA (IW19_06745, A0A085ZLD1)
  hydrogencarbonate + L-glutamine + 2 ATP + H2O = carbamoyl phosphate + L-glutamate + 2 ADP + phosphate + 2 H(+) [RHEA:18633]
  L-glutamine + H2O = L-glutamate + NH4(+) [RHEA:15889]

Sub-pathway: L-arginine from L-ornithine and carbamoyl phosphate
Step 3 of 3: argininosuccinate lyase (EC 4.3.2.1). Genes: argH (IW19_02150, A0A085ZIY7)
  2-(N(omega)-L-arginino)succinate = fumarate + L-arginine [RHEA:24020]

Not placed at a step:
Member: N-succinylornithine carbamoyltransferase (EC 2.1.3.11). Genes: argF' (IW19_02165, A0A085ZIZ0)
  N(2)-succinyl-L-ornithine + carbamoyl phosphate = N(2)-succinyl-L-citrulline + phosphate + H(+) [RHEA:25884]
Other members. Genes: IW19_02200 (A0A085ZIZ7)

Pathway: L-arginine biosynthesis (amino-acid biosynthesis) in Flavobacterium reichenbachii.
